MapMan bin: Protein homeostasis > autophagy > phagophore expansion > membrane shuttling > ATG9-2-18 membrane-recruiting complex > component ATG2
Species: Amborella trichopoda
Database: MapMan bin assignment (PLAZA 5.0)
Identifier: 19.3.3.5.1.2
Parent bin: Protein homeostasis > autophagy > phagophore expansion > membrane shuttling > ATG9-2-18 membrane-recruiting complex

Genes assigned to this bin (1):
- ATR0100G063
